Organism: Arabidopsis thaliana
Source: MapMan bin assignment (PLAZA 5.0)

Genes assigned to this bin (6):
CEL2, CEL3, CEL5, GH9B1, GH9B13, GH9B6

MapMan bin: Cell wall organisation > cellulose > cellulose modification > class-B endo-1,4-beta-glucanase
Identifier: 21.1.3.1
Parent bin: Cell wall organisation > cellulose > cellulose modification
